Organism: Spirodela polyrhiza
Source: MapMan bin assignment (MapMan store resource 545)

Genes assigned to this bin (1):
- spipo9g0053600

MapMan bin: RNA processing > pre-RNA splicing > spliceosome assembly and disassembly > assembly factor (GEMIN2)
Identifier: 16.1.5.2
Parent bin: RNA processing > pre-RNA splicing > spliceosome assembly and disassembly
